MapMan bin: Amino acid metabolism > glutamate group amino acid biosynthesis > glutamate-derived amino acids > arginine > argininosuccinate lyase
Species: Zea mays
Database: MapMan bin assignment (MapMan store resource 537)
Identifier: 4.1.1.2.4
Parent bin: Amino acid metabolism > glutamate group amino acid biosynthesis > glutamate-derived amino acids > arginine

Genes assigned to this bin (1):
- LOC100191977 (argininosuccinate lyase)
